L-tryptophan biosynthesis in Rugamonas apoptosis

Class: Amino-acid biosynthesis. Proteins placed by automatic annotation (unreviewed entries).

Sub-pathway: L-tryptophan from chorismate
Step 1 of 5: anthranilate synthase (EC 4.1.3.27). Genes: trpE (H3H39_25750, A0A7W2FF27)
  chorismate + L-glutamine = anthranilate + pyruvate + L-glutamate + H(+) [RHEA:21732]
Step 2 of 5: anthranilate phosphoribosyltransferase (EC 2.4.2.18). Genes: trpD (H3H39_25740, A0A7W2FF25)
  N-(5-phospho-beta-D-ribosyl)anthranilate + diphosphate = 5-phospho-alpha-D-ribose 1-diphosphate + anthranilate [RHEA:11768]
Step 3 of 5: phosphoribosylanthranilate isomerase (EC 5.3.1.24). Genes: trpF (H3H39_04190, A0A7W2IJG5)
  N-(5-phospho-beta-D-ribosyl)anthranilate = 1-(2-carboxyphenylamino)-1-deoxy-D-ribulose 5-phosphate [RHEA:21540]
Step 4 of 5: indole-3-glycerol-phosphate synthase (EC 4.1.1.48). Genes: trpC (H3H39_25735, A0A7W2FEV7)
  1-(2-carboxyphenylamino)-1-deoxy-D-ribulose 5-phosphate + H(+) = (1S,2R)-1-C-(indol-3-yl)glycerol 3-phosphate + CO2 + H2O [RHEA:23476]
Step 5 of 5: tryptophan synthase (EC 4.2.1.20). Genes: trpA (H3H39_04180, A0A7W2F774), trpB (H3H39_04185, A0A7W2IJ05)
  (1S,2R)-1-C-(indol-3-yl)glycerol 3-phosphate + L-serine = D-glyceraldehyde 3-phosphate + L-tryptophan + H2O [RHEA:10532]
